UMP biosynthesis via de novo pathway in [Anoxybacillus] calidus

Class: Pyrimidine metabolism. Proteins placed by automatic annotation (unreviewed entries).

Sub-pathway: (S)-dihydroorotate from bicarbonate
Step 1 of 3: carbamoyl-phosphate synthase (glutamine-hydrolyzing) (EC 6.3.5.5); glutaminase (EC 3.5.1.2). Genes: carA (HNQ85_001009, A0A7V9YYD3), carA (HNQ85_002389, A0A7V9Z0X3)
  hydrogencarbonate + L-glutamine + 2 ATP + H2O = carbamoyl phosphate + L-glutamate + 2 ADP + phosphate + 2 H(+) [RHEA:18633]
  L-glutamine + H2O = L-glutamate + NH4(+) [RHEA:15889]
Step 1 of 3: carbamoyl-phosphate synthase (glutamine-hydrolyzing) (EC 6.3.5.5); carbamoyl-phosphate synthase (ammonia) (EC 6.3.4.16). Genes: carB (HNQ85_001010, A0A7V9YYS6), carB (HNQ85_002390, A0A7V9Z1B3)
  hydrogencarbonate + L-glutamine + 2 ATP + H2O = carbamoyl phosphate + L-glutamate + 2 ADP + phosphate + 2 H(+) [RHEA:18633]
  hydrogencarbonate + NH4(+) + 2 ATP = carbamoyl phosphate + 2 ADP + phosphate + 2 H(+) [RHEA:18029]
Step 2 of 3: aspartate carbamoyltransferase (EC 2.1.3.2). Genes: pyrB (HNQ85_001007, A0A7V9YYD7)
  carbamoyl phosphate + L-aspartate = N-carbamoyl-L-aspartate + phosphate + H(+) [RHEA:20013]
Step 3 of 3: dihydroorotase (EC 3.5.2.3). Genes: pyrC (HNQ85_001008, A0A7V9YYE4)
  (S)-dihydroorotate + H2O = N-carbamoyl-L-aspartate + H(+) [RHEA:24296]

Sub-pathway: orotate from (S)-dihydroorotate (NAD(+) route)
Step 1 of 1: dihydroorotate dehydrogenase (NAD(+)) (EC 1.3.1.14). Genes: pyrD (HNQ85_001012, A0A7V9YYE2)
  (S)-dihydroorotate + NAD(+) = orotate + NADH + H(+) [RHEA:13513]
  (S)-dihydroorotate + A = orotate + AH2 [RHEA:18073]

Sub-pathway: UMP from orotate
Step 1 of 2: orotate phosphoribosyltransferase (EC 2.4.2.10). Genes: pyrE (HNQ85_001014, A0A7W0BW73)
  orotidine 5'-phosphate + diphosphate = orotate + 5-phospho-alpha-D-ribose 1-diphosphate [RHEA:10380]
Step 2 of 2: orotidine-5'-phosphate decarboxylase (EC 4.1.1.23). Genes: pyrF (HNQ85_001013, A0A7W0BUE4)
  orotidine 5'-phosphate + H(+) = UMP + CO2 [RHEA:11596]

Not placed at a step:
Other members. Genes: pyrK (HNQ85_001011, A0A7W0BU03)
